# Galactose metabolism - Strongylocentrotus purpuratus (purple sea urchin)
KEGG pathway spu00052
Organism: Strongylocentrotus purpuratus (purple sea urchin) (Eukaryotes > Animals > other Deuterostomes > Echinoderms)
Genes are placed on KEGG's reference pathway by orthology. The organism may not use every step.
Class: Metabolism > Carbohydrate metabolism

## Galactose degradation, Leloir pathway, galactose => alpha-D-glucose-1P (module M00632, complete in this genome)
Step 1: D-Galactose <=> alpha-D-Galactose (R10619, EC 5.1.3.3). Catalysed by aldose 1-epimerase: 585847, 589863, 755969.
Step 2: alpha-D-Galactose => alpha-D-Galactose 1-phosphate. ATP + alpha-D-Galactose <=> ADP + alpha-D-Galactose 1-phosphate (R01092, EC 2.7.1.6). Catalysed by galactokinase: galk1 (593554).
Step 3: alpha-D-Galactose 1-phosphate + UDP-glucose <=> UDP-alpha-D-galactose + D-Glucose 1-phosphate. UDP-glucose + alpha-D-Galactose 1-phosphate <=> D-Glucose 1-phosphate + UDP-alpha-D-galactose (R00955, EC 2.7.7.12). Catalysed by UDPglucose--hexose-1-phosphate uridylyltransferase: galt (585689).
Step 4: UDP-alpha-D-galactose <=> UDP-glucose. UDP-glucose <=> UDP-alpha-D-galactose (R00291, EC 5.1.3.2). Catalysed by UDP-glucose 4-epimerase: gale (593102).

## Further reactions
D-Galactose <=> Galactitol. D-Galactose + NADH + H+ <=> Galactitol + NAD+ (R01093, EC 1.1.1.21). Catalysed by aldehyde reductase: 576680, 579432, 587781.
D-Tagatose 6-phosphate <=> D-Tagatose 1,6-bisphosphate. D-Tagatose 6-phosphate + ATP <=> D-Tagatose 1,6-bisphosphate + ADP (R03236, EC 2.7.1.11). Catalysed by 6-phosphofructokinase 1: 548617.
D-Tagatose 6-phosphate <=> D-Tagatose 1,6-bisphosphate. CTP + D-Tagatose 6-phosphate <=> CDP + D-Tagatose 1,6-bisphosphate (R03237, EC 2.7.1.11). Catalysed by 6-phosphofructokinase 1: 548617.
D-Tagatose 6-phosphate <=> D-Tagatose 1,6-bisphosphate. UTP + D-Tagatose 6-phosphate <=> UDP + D-Tagatose 1,6-bisphosphate (R03238, EC 2.7.1.11). Catalysed by 6-phosphofructokinase 1: 548617.
D-Tagatose 6-phosphate <=> D-Tagatose 1,6-bisphosphate. ITP + D-Tagatose 6-phosphate <=> IDP + D-Tagatose 1,6-bisphosphate (R03239, EC 2.7.1.11). Catalysed by 6-phosphofructokinase 1: 548617.
D-Galactose <=> Galactitol. D-Galactose + NADPH + H+ <=> Galactitol + NADP+ (R01095, EC 1.1.1.21). Catalysed by aldehyde reductase: 576680, 579432, 587781.
Lactose => alpha-D-Glucose + D-Galactose. Lactose + H2O <=> alpha-D-Glucose + D-Galactose (R01678, EC 3.2.1.108, 3.2.1.23). Catalysed by lactase-phlorizin hydrolase: 105443141; beta-galactosidase: 115925974, 587532.
alpha-D-Glucose <=> alpha-D-Glucose 6-phosphate. ATP + alpha-D-Glucose <=> ADP + alpha-D-Glucose 6-phosphate (R01786, EC 2.7.1.1). Catalysed by hexokinase: 581884, gck (594105).
alpha-D-Glucose 6-phosphate <=> alpha-D-Glucose. alpha-D-Glucose 6-phosphate + H2O <=> alpha-D-Glucose + Orthophosphate (R01788, EC 3.1.3.9). Catalysed by glucose-6-phosphatase: 578064, 587212.
Sucrose => D-Glucose + D-Fructose. Sucrose + H2O <=> D-Fructose + D-Glucose (R00801, EC 3.2.1.20). Catalysed by maltase-glucoamylase: 584897, 592667; lysosomal alpha-glucosidase: 582502, 764550.
D-Glucose 1-phosphate <=> UDP-glucose. UTP + D-Glucose 1-phosphate <=> Diphosphate + UDP-glucose (R00289, EC 2.7.7.9). Catalysed by UTP--glucose-1-phosphate uridylyltransferase: ugp2 (576855).
D-Glucose 1-phosphate <=> alpha-D-Glucose 6-phosphate (R00959, EC 5.4.2.2). Catalysed by phosphoglucomutase: 575075; phosphoglucomutase / phosphopentomutase: 763027.

## Compounds on the reference map, across all species
UDP-glucose; D-Glucose; UDP-alpha-D-galactose; D-Fructose 6-phosphate; Sucrose; D-Fructose; D-Glucose 1-phosphate; Glycerone phosphate; Glycerol; D-Glyceraldehyde 3-phosphate; D-Galactose; myo-Inositol; D-Mannose; Lactose; alpha-D-Glucose; alpha-D-Galactose 1-phosphate; Raffinose; D-Glyceraldehyde; alpha-D-Glucose 6-phosphate; D-Sorbitol; D-Tagatose; D-Galactonate; alpha-D-Galactose; D-Tagatose 6-phosphate; D-Galactose 6-phosphate; N-Acetyl-D-galactosamine; 2-Dehydro-3-deoxy-D-galactonate; alpha-D-Galactosyl-(1->3)-1D-myo-inositol; 2-Dehydro-3-deoxy-6-phospho-D-galactonate; Stachyose; Galactitol; D-Galactosamine; D-Galactono-1,5-lactone; D-Galactono-1,4-lactone; UDP-alpha-D-galactofuranose; D-Tagatose 1,6-bisphosphate; Lactose 6'-phosphate; Melibiitol; Epimelibiose; 3-beta-D-Galactosyl-sn-glycerol; Melibiose; D-Gal alpha 1->6D-Gal alpha 1->6D-Glucose; Galactan; Galactitol 1-phosphate; N-Acetyl-D-galactosamine 6-phosphate; D-Galactosamine 6-phosphate

## Modules complete in this genome
Galactose degradation, Leloir pathway, galactose => alpha-D-glucose-1P (M00632)
UDP-Gal biosynthesis, Gal => UDP-Gal (M00554)

## Related pathways
Glycolysis / Gluconeogenesis; Pentose phosphate pathway; Pentose and glucuronate interconversions; Fructose and mannose metabolism; Amino sugar and nucleotide sugar metabolism
